Terpenoid backbone biosynthesis in Propionivibrio dicarboxylicus DSM 5885
Subsystem of EMBL GEMs Propionivibrio dicarboxylicus DSM 5885, a genome-scale metabolic model of Propionivibrio dicarboxylicus DSM 5885. It holds 3 reactions and 2 genes.
The model file names no subsystems; reactions are grouped by the subsystem or pathway that their identifiers have in BiGG, VMH, KEGG or MetaCyc, so a group may be only a fragment of its pathway.

1. 1-hydroxy-2-methyl-2-(E)-butenyl 4-diphosphate reductase (dmpp), EC 1.17.1.2
   H+ + 1-hydroxy-2-methyl-2-(E)-butenyl 4-diphosphate + Nicotinamide adenine dinucleotide phosphate - reduced => Dimethylallyl diphosphate + H2O + Nicotinamide adenine dinucleotide phosphate  (cytosol)
   Genes: WP_091936778.1

2. Hydroxymethylglutaryl-CoA lyase, EC 4.1.3.4
   Hydroxymethylglutaryl CoA => Acetoacetate + Acetyl-CoA  (cytosol)
   Genes: WP_091940747.1

3. 1-hydroxy-2-methyl-2-(E)-butenyl 4-diphosphate reductase (ipdp), EC 1.17.1.2
   H+ + 1-hydroxy-2-methyl-2-(E)-butenyl 4-diphosphate + Nicotinamide adenine dinucleotide phosphate - reduced => H2O + Isopentenyl diphosphate + Nicotinamide adenine dinucleotide phosphate  (cytosol)
   Genes: WP_091936778.1